EMBL GEMs Halocynthiibacter namhaensis RA2 3: Glutamate metabolism
Organism: Halocynthiibacter namhaensis RA2 3
3 reactions and 5 genes.
The model file names no subsystems; reactions are grouped by the subsystem or pathway that their identifiers have in BiGG, VMH, KEGG or MetaCyc, so a group may be only a fragment of its pathway.

1. Glutamine synthetase (GLNS), EC 6.3.1.2
   ATP + L-Glutamate + Ammonium → ADP + L-Glutamine + H+ + Phosphate  (cytosol)
   Genes: WP_039016944.1 or WP_039018172.1

2. Glutamate synthase (NADPH) (GLUSy), EC 1.4.1.13
   2-Oxoglutarate + L-Glutamine + H+ + NADPH → 2 L-Glutamate + NADP+  (cytosol)
   Genes: WP_039018592.1 and WP_039018880.1

3. Glutamate dehydrogenase  NAD (GLUDxi), EC 1.4.1.4
   L-Glutamate + H2O + NAD+ → 2-Oxoglutarate + H+ + NADH + Ammonium  (cytosol)
   Genes: WP_039019004.1